# Protein biosynthesis > organelle machinery > plastidial ribosome > small ribosomal subunit proteome > component psRPS15

Organism: Sorghum bicolor
Source: MapMan bin assignment (PLAZA 5.0)

Genes assigned to this bin (1):
- Sobic.003G173266

Identifier: 17.7.2.2.15
Parent bin: Protein biosynthesis > organelle machinery > plastidial ribosome > small ribosomal subunit proteome
